Clusters of the STRING functional association network
Organism: Bos taurus

Mostly uncharacterized, incl. Superoxide-generating NADPH oxidase activator activity, and UPF0606 protein KIAA1549: PP2D1, ZFP14, RNF130, SORCS3, FAM131B, PLCXD3, GPR35, TMEM108, GLIPR1L2, CLCN6, RAPGEF5, WDR64, SULT1C4, SBK1, TMC3, KIAA1549, SH3PXD2A, RTN4R, SNX21, SNX29, ENSBTAP00000067488
Mixed, incl. Superoxide-generating NADPH oxidase activator activity, and Sorting nexin SNX20/SNX21: PP2D1, ZFP14, SORCS3, PLCXD3, GPR35, TMEM108, GLIPR1L2, WDR64, SH3PXD2A, RTN4R, SNX21, SNX29, ENSBTAP00000067488
Mixed, incl. Ganglioside GM1 binding, and PI-PLC X domain-containing protein 1/2/3: SORCS3, PLCXD3, GPR35, TMEM108, WDR64, RTN4R
Mixed, incl. UPF0606 protein KIAA1549, and Protein FAM131: RNF130, FAM131B, CLCN6, RAPGEF5, SULT1C4, SBK1, TMC3, KIAA1549
Mixed, incl. Sulfation biotransformation reaction, and Flavin monooxygenase (FMO) 3: SULT1B1, SULT1C2, SULT1C3, SULT4A1, SULT1A1, SULT6B1, FLACC1, NOL8, FMO3, SULT2A1, LOC514658, ARHGEF28, GAT, RAB37, ENSBTAP00000064752, ZDHHC23, SULT1C4-2
Sulfation biotransformation reaction, and Flavin monooxygenase (FMO) 3: SULT1B1, SULT1C2, SULT4A1, SULT1A1, FLACC1, FMO3, SULT2A1, LOC514658, GAT, RAB37, SULT1C4-2
Aryl sulfotransferase activity, and Sulfation biotransformation reaction: SULT1C2, SULT4A1, SULT1A1, RAB37, SULT1C4-2
Mostly uncharacterized, incl. Na,K-Atpase Interacting protein, and Allergen V5/Tpx-1-related, conserved site: METTL21E, PLPPR5, PTX4, DLK2, VMAC, SH2B2, GLIPR1, ACCSL, CYP2W1, FAM25A, G5E5L0_BOVIN, USP19, NKAIN1, CCDC18, ZAR1L, RNF123, TPRG1, F2Z4D6_BOVIN, BTG4, F1MIF7_BOVIN, LOC788064, IFNE, MAP4K3, KLHDC7A, NLRP13, IGFN1, DEFB112, ENSBTAP00000056835, SHISA5, CDK15, RAB44, ADIRF, MCF2L, NKAIN2, EPHX3, ST8SIA3, PRRG3, TCF23, LOC510901, GLIPR2, LZTS1, LOC509884, RAP2B, LOC540128
Mostly uncharacterized, incl. Na,K-Atpase Interacting protein, and tob/btg1 family: DLK2, SH2B2, ACCSL, G5E5L0_BOVIN, NKAIN1, CCDC18, ZAR1L, TPRG1, F2Z4D6_BOVIN, BTG4, F1MIF7_BOVIN, LOC788064, IFNE, MAP4K3, KLHDC7A, NLRP13, IGFN1, DEFB112, MCF2L, NKAIN2, ST8SIA3, TCF23, LOC510901, LZTS1, LOC509884, LOC540128
Mixed, incl. Na,K-Atpase Interacting protein, and tob/btg1 family: DLK2, SH2B2, G5E5L0_BOVIN, NKAIN1, ZAR1L, F2Z4D6_BOVIN, BTG4, F1MIF7_BOVIN, LOC788064, IGFN1, NKAIN2
Mixed, incl. tob/btg1 family, and Phenylalanine zipper: DLK2, SH2B2, NKAIN1, ZAR1L, BTG4, IGFN1
Mostly uncharacterized, incl. Inositol phosphatase , and Leucine zipper putative tumor suppressor: ACCSL, CCDC18, TPRG1, IFNE, MAP4K3, KLHDC7A, NLRP13, DEFB112, MCF2L, ST8SIA3, TCF23, LZTS1
Integrator complex: INTS1, INTS6, INTS8, INTS3, INTS6L, INTS5, INTS2, INTS14, INTS7, INIP, C25H7orf26, INTS10, NABP2, INTS12, INTS9, INTS13, INTS4, INTS11, NABP1
Mixed, incl. Protein sialylation, and PAAD/DAPIN/Pyrin domain: ACCSL, IFNE, NLRP13, DEFB112, ST8SIA3, TCF23
Mostly uncharacterized, incl. Allergen V5/Tpx-1-related, conserved site, and Histamine secretion: METTL21E, PLPPR5, PTX4, VMAC, GLIPR1, CYP2W1, FAM25A, USP19, RNF123, SHISA5, CDK15, RAB44, ADIRF, EPHX3, PRRG3, GLIPR2, RAP2B
Mixed, incl. Type III intermediate filament, and Ribosomal protein L11 methyltransferase (PrmA): METTL21E, PLPPR5, VMAC, CDK15, PRRG3
Integrator complex: INTS1, INTS6, INTS8, INTS3, INTS5, INTS2, INTS14, INTS7, INTS10, INTS12, INTS9, INTS13, INTS4, INTS11
Mixed, incl. E3 ubiquitin-protein ligase RNF123/RSPRY1-like, and Negative regulation of skeletal muscle tissue development: FAM25A, USP19, RNF123, SHISA5, ADIRF
Mostly uncharacterized, incl. Bcl2-/adenovirus E1B 19kDa-interacting protein 2, and Exopolyphosphatase activity: MS4A10, TMEM132D, ZDHHC8, KCTD3, VSTM4, PTGDR, FAM110A, MS4A8, CFDP2, PRUNE2, DYRK3, CCDC86, NFKBIL1, PARM1, FAM135B, TMEM132A, ATCAY, GLT1D1, SLC15A3, PRUNE2-2, OR10J3, ZDHHC18, SLC36A3, TBC1D24, MON1B, BOSTAUV1R419, EML2, LSAMP, ENSBTAP00000061894, PRUNE1, FAM160B2, SLC37A2, PTGDR2, TANGO2, ARHGEF3, CTNNBIP1, SHROOM1, RIMBP2, BOSTAUV1R417, BNIP2
Mixed, incl. Bcl2-/adenovirus E1B 19kDa-interacting protein 2, and Exopolyphosphatase activity: TMEM132D, KCTD3, VSTM4, FAM110A, PRUNE2, FAM135B, ATCAY, GLT1D1, PRUNE2-2, ZDHHC18, SLC36A3, BOSTAUV1R419, LSAMP, ENSBTAP00000061894, PRUNE1, SLC37A2, CTNNBIP1, SHROOM1, RIMBP2, BOSTAUV1R417, BNIP2
Mixed, incl. Bcl2-/adenovirus E1B 19kDa-interacting protein 2, and Exopolyphosphatase activity: VSTM4, PRUNE2, ATCAY, PRUNE2-2, SLC36A3, ENSBTAP00000061894, PRUNE1, SLC37A2, CTNNBIP1, SHROOM1, BNIP2
Exopolyphosphatase activity, and Bcl2-/adenovirus E1B 19kDa-interacting protein 2: PRUNE2, ATCAY, PRUNE2-2, ENSBTAP00000061894, PRUNE1
Integrator complex: INTS1, INTS6, INTS3, INTS5, INTS7, INTS9, INTS4, INTS11
Mixed, incl. Lipase-like, and Centrosome-associated, FAM110, N-terminal domain: TMEM132D, FAM110A, FAM135B, GLT1D1, ZDHHC18, RIMBP2
Mixed, incl. Prostaglandin D receptor activity, and Membrane-spanning 4-domains subfamily A: MS4A10, ZDHHC8, PTGDR, MS4A8, CFDP2, DYRK3, CCDC86, NFKBIL1, PARM1, TMEM132A, SLC15A3, OR10J3, TBC1D24, MON1B, EML2, FAM160B2, PTGDR2, TANGO2, ARHGEF3
Mostly uncharacterized, incl. Early viral transcription, and Neuron death in response to oxidative stress: ZDHHC8, MS4A8, CFDP2, DYRK3, NFKBIL1, PARM1, TBC1D24, MON1B, EML2, TANGO2, ARHGEF3
Mixed, incl. Early viral transcription, and Neuron death in response to oxidative stress: MS4A8, CFDP2, PARM1, TBC1D24, MON1B
Mixed, incl. Peptidoglycan transport, and Transmembrane protein family 132: MS4A10, CCDC86, TMEM132A, SLC15A3, FAM160B2
Mixed, incl. LGI-ADAM interactions, and Ferric reductase transmembrane component-like domain: TPST1, MTUS1, STEAP2, KIAA1324L, LGI3, LGI1, CDAN1, POGLUT3, STEAP1, LGI2, LGI4, CROT, STEAP4, ELMOD3, DMTF1, TMCO6, TEX47, F1MIL7_BOVIN, OR10A7, ZNF804B, OR2J3, MISP3, ELMOD1, ADAM23, CCNB1IP1, COL28A1, PRDM15, RUNDC3B, ADAM22, C11orf65, TMEM243, SLC25A40, ADAM11
Mixed, incl. Ferric reductase transmembrane component-like domain, and ELMO/CED-12 family: TPST1, STEAP2, KIAA1324L, CDAN1, POGLUT3, STEAP1, CROT, STEAP4, ELMOD3, DMTF1, TEX47, F1MIL7_BOVIN, OR10A7, ZNF804B, OR2J3, ELMOD1, CCNB1IP1, COL28A1, PRDM15, RUNDC3B, C11orf65, TMEM243, SLC25A40
Mixed, incl. Cupric reductase activity, and Peptidyl-tyrosine sulfation: TPST1, STEAP2, KIAA1324L, CDAN1, STEAP1, STEAP4, TEX47, OR10A7, ZNF804B, OR2J3, COL28A1, PRDM15
Mixed, incl. Peptidyl-tyrosine sulfation, and EIG121-like: TPST1, KIAA1324L, CDAN1, OR10A7, COL28A1, PRDM15
Cupric reductase activity, and Ferric reductase transmembrane component-like domain: STEAP2, STEAP1, STEAP4, TEX47, ZNF804B
Mixed, incl. ELMO/CED-12 family, and O-octanoyltransferase activity: POGLUT3, CROT, ELMOD3, DMTF1, F1MIL7_BOVIN, ELMOD1, CCNB1IP1, RUNDC3B, C11orf65, TMEM243, SLC25A40
Mixed, incl. O-octanoyltransferase activity, and RUN domain-containing protein 3A/B: CROT, DMTF1, CCNB1IP1, RUNDC3B, TMEM243, SLC25A40
ELMO/CED-12 family, and Negative regulation of mitochondrial fission: POGLUT3, ELMOD3, F1MIL7_BOVIN, ELMOD1, C11orf65
LGI-ADAM interactions: LGI1, LGI2, LGI4, ADAM23, ADAM22, ADAM11
Mostly uncharacterized, incl. Etoposide-induced protein 2.4 (EI24), and Translesion Synthesis by POLH: CDKN2AIP, GAL3ST3, TP53I3, POLH, C29H11orf68, TLCD1, RCHY1, EI24, TMEM252, AMN1, FGD2, EVA1B, SCYL3, ANGPTL6, F1MM01_BOVIN, KBTBD11, NEK3, TCHP, SCYL1, SLC25A21, OCEL1, LOC785431, PHYHD1, E1BES5_BOVIN, GORAB, NAT8, NEK10, INAVA, YIPF3, DECR2, IFI27L2, CHD2-3, FAM110C, DHRS12, SBF2, TTC6, ENSBTAP00000065547, LOC100336682, CRIP1, SERPINB6, RAK2
Mostly uncharacterized, incl. EVA1 domain, and 2,4-dienoyl-CoA reductase (NADPH) activity: GAL3ST3, C29H11orf68, TLCD1, TMEM252, FGD2, EVA1B, KBTBD11, NEK3, SLC25A21, OCEL1, PHYHD1, NAT8, NEK10, INAVA, YIPF3, DECR2, IFI27L2, CHD2-3, DHRS12, SBF2, TTC6, LOC100336682, CRIP1, SERPINB6, RAK2
Mostly uncharacterized, incl. EVA1 domain, and 2,4-dienoyl-CoA reductase (NADPH) activity: C29H11orf68, TLCD1, TMEM252, EVA1B, NEK3, SLC25A21, OCEL1, PHYHD1, NAT8, NEK10, YIPF3, DECR2, IFI27L2, CHD2-3, DHRS12, SBF2, TTC6, LOC100336682, RAK2
